Organism: Spirodela polyrhiza
Source: MapMan bin assignment (PLAZA 5.0)

Genes assigned to this bin (2):
- Spipo0G0023800
- Spipo2G0126500

MapMan bin: Carbohydrate metabolism > gluconeogenesis > phosphoenolpyruvate carboxykinase
Identifier: 3.10.1
Parent bin: Carbohydrate metabolism > gluconeogenesis
